Pyridoxine 5'-phosphate biosynthesis in Hyphomicrobium denitrificans 1NES1

Class: Cofactor biosynthesis. Proteins placed by automatic annotation (unreviewed entries).

Sub-pathway: pyridoxine 5'-phosphate from D-erythrose 4-phosphate
Step 3 of 5: phosphoserine transaminase (EC 2.6.1.52). Genes: serC (HYPDE_25318, N0B1B3)
  O-phospho-L-serine + 2-oxoglutarate = 3-phosphooxypyruvate + L-glutamate [RHEA:14329]
  4-(phosphooxy)-L-threonine + 2-oxoglutarate = (R)-3-hydroxy-2-oxo-4-phosphooxybutanoate + L-glutamate [RHEA:16573]
Step 4 of 5: 4-hydroxythreonine-4-phosphate dehydrogenase (EC 1.1.1.262). Genes: pdxA (HYPDE_30403, N0BC98)
  4-(phosphooxy)-L-threonine + NAD(+) = 3-amino-2-oxopropyl phosphate + CO2 + NADH [RHEA:32275]
Step 5 of 5: pyridoxine 5'-phosphate synthase (EC 2.6.99.2). Genes: pdxJ (HYPDE_34158, N0B696)
  3-amino-2-oxopropyl phosphate + 1-deoxy-D-xylulose 5-phosphate = pyridoxine 5'-phosphate + phosphate + 2 H2O + H(+) [RHEA:15265]
